A KEGG organism pathway
Organism: Saimiri boliviensis boliviensis (Bolivian squirrel monkey) (Eukaryotes > Animals > Mammals > Primates)
Genes are placed on KEGG's reference pathway by orthology. The organism may not use every step.

Genes
* NEU1 (101049772): sialidase-1 [K01186; EC 3.2.1.18]
* MAN2C1 (101028592): alpha-mannosidase [K01191; EC 3.2.1.24]
* MANBA (101034528): beta-mannosidase [K01192; EC 3.2.1.25]
* GBA (101041276): glucosylceramidase [K01201; EC 3.2.1.45]
* FUCA1 (101032767): tissue alpha-L-fucosidase [K01206; EC 3.2.1.51]
* FUCA2 (101044710): plasma alpha-L-fucosidase isoform X1 [K01206; EC 3.2.1.51]
* ENGASE (101028520): mannosyl-glycoprotein endo-beta-N-acetylglucosaminidase [K01227; EC 3.2.1.96]
* AGA (101047494): N4-(beta-N-acetylglucosaminyl)-L-asparaginase [K01444; EC 3.5.1.26]
* GLB1 (101040891): beta-galactosidase [K12309; EC 3.2.1.23]
* MAN2B1 (101050078): lysosomal alpha-mannosidase [K12311; EC 3.2.1.24]
* MAN2B2 (101031183): epididymis-specific alpha-mannosidase [K12312; EC 3.2.1.24]
* NEU4 (101043896): sialidase-2/3/4 [K12357; EC 3.2.1.18]
* NEU3 (101045642): sialidase-2/3/4 [K12357; EC 3.2.1.18]
* NEU2 (101051640): sialidase-2/3/4 [K12357; EC 3.2.1.18]
* HEXB (101036576): beta-hexosaminidase subunit beta [K12373; EC 3.2.1.52]
* HEXA (101052790): beta-hexosaminidase subunit alpha [K12373; EC 3.2.1.52]
* HEXDC (101054191): hexosaminidase [K14459; EC 3.2.1.52]
* GBA2 (101050956): non-lysosomal glucosylceramidase [K17108; EC 3.2.1.45]

The pathway described above: Other glycan degradation - Saimiri boliviensis boliviensis (Bolivian squirrel monkey)
KEGG pathway sbq00511
Class: Metabolism > Glycan biosynthesis and metabolism
